AGORA2 Prevotella dentasini JCM 15908: Respiration
Organism: Prevotella dentasini JCM 15908
5 reactions.
Reactions are grouped by the subsystem they have in other AGORA2 strains.

1. ATP synthase (four protons for one ATP), periplasmatic (ATPS4pp)
   ADP [cytoplasm] + 4 proton [periplasm] + hydrogenphosphate [cytoplasm] -> ATP [cytoplasm] + Water [cytoplasm] + 3 proton [cytoplasm]

2. cytochrome oxidase bd (menaquinol-8: 2 protons), periplasmatic (CYTBD2pp)
   2 proton [cytoplasm] + Menaquinol 8 [cytoplasm] + 0.5 O2 [cytoplasm] -> Water [cytoplasm] + 2 proton [periplasm] + Menaquinone 8 [cytoplasm]

3. cytochrome oxidase bd (ubiquinol-8: 2 protons), periplasmatic (CYTBDpp)
   2 proton [cytoplasm] + 0.5 O2 [cytoplasm] + Ubiquinol-8 [cytoplasm] -> Water [cytoplasm] + 2 proton [periplasm] + Ubiquinone-8 [cytoplasm]

4. Fe2 NAD oxidoreductase (FE2DH)
   2 Fe2+ + proton + Nicotinamide adenine dinucleotide <-> 2 Fe3+ + Nicotinamide adenine dinucleotide - reduced  (cytoplasm)
   MetaNetX MNXR7459

5. NADH dehydrogenase (ubiquinone-8 & 3.5 protons), periplasmatic (NADH6pp)
   4.5 proton [cytoplasm] + Nicotinamide adenine dinucleotide - reduced [cytoplasm] + Ubiquinone-8 [cytoplasm] -> 3.5 proton [periplasm] + Nicotinamide adenine dinucleotide [cytoplasm] + Ubiquinol-8 [cytoplasm]